Gut microbiome atlas model msp_0685, a genome-scale metabolic model of unclassified Clostridiales 2 (metagenomic species pangenome msp_0685): subsystems with one or two reactions
The model file names no subsystems; reactions are grouped by the subsystem or pathway that their identifiers have in BiGG, VMH, KEGG or MetaCyc, so a group may be only a fragment of its pathway.

(aminomethyl)phosphonate degradation
1. Pyrophosphate phosphohydrolase, EC 3.6.1.1
   H2O + PPi -> 2 Phosphate + 2 H+  (cytosol)

nylon-6 oligomer degradation
1. N-(6-Aminohexanoyl)-6-aminohexanoate amidohydrolase, EC 3.5.1.46
   H2O + N-(6-Aminohexanoyl)-6-aminohexanoate <-> 2 Epsilcapramine  (cytosol)

Vitamin B6 metabolism
1. ATP:pyridoxal 5'-phosphotransferase, EC 2.7.1.35
   ATP + Pyridoxal -> ADP + Pyridoxal phosphate  (cytosol)
2. O-Phospho-4-hydroxy-L-threonine:2-oxoglutarate aminotransferase, EC 2.6.1.52
   2-Oxoglutarate + 4-(Phosphonooxy)-threonine <-> L-Glutamate + 2-Oxo-3-hydroxy-4-phosphobutanoate  (cytosol)

pyruvate fermentation to acetate and lactate I
1. pyruvate:NAD+ 2-oxidoreductase (CoA-acetylating), EC 1.2.4.1, 1.8.1.4, 2.3.1.12, 1.2.1.51
   NAD + CoA + Pyruvate -> NADH + CO2 + Acetyl-CoA  (cytosol)

superoxide radicals degradation
1. Superoxide:superoxide oxidoreductase, EC 1.15.1.1
   2 O2- -> O2 + H2O2  (cytosol)

Citrate cycle (TCA cycle)
1. Pyruvate:carbon-dioxide ligase (ADP-forming), EC 6.4.1.1
   ATP + Pyruvate + H2CO3 <-> ADP + Phosphate + Oxaloacetate + H+  (cytosol)
2. Succinate:ubiquinone oxidoreductase, EC 1.3.5.1
   Succinate + Q <-> Fumarate + QH2  (cytosol)

Synthesis and degradation of ketone bodies
1. (S)-3-Hydroxy-3-methylglutaryl-CoA acetoacetate-lyase, EC 4.1.3.4
   HMG-CoA <-> Acetyl-CoA + Acetoacetate  (cytosol)
2. Succinyl-CoA:3-oxo-acid CoA-transferase, EC 2.8.3.5
   Succinyl-CoA + Acetoacetate <-> Succinate + Acetoacetyl-CoA  (cytosol)

Glutathione metabolism
1. glutathione hydralase (periplasmic), EC 2.3.2.2, 3.4.11.4
   H2O + GSH <-> L-Glutamate + Cys-Gly  (cytosol)
2. membrane alanyl aminopeptidase, EC 3.4.11.2, 3.4.11.1, 3.4.11.23, 3.4.13.3
   H2O + Cys-Gly <-> Glycine + L-Cysteine  (cytosol)

Methane metabolism
1. ATP:D-fructose-6-phosphate 1-phosphotransferase, EC 2.7.1.11
   ATP + D-fructose-6-phosphate -> ADP + D-fructose-1,6-bisphosphate  (cytosol)
2. D-Fructose-1,6-bisphosphate D-glyceraldehyde-3-phosphate-lyase, EC 4.1.2.13
   D-fructose-1,6-bisphosphate <-> Glycerone-phosphate + Glyceraldehyde3-phosphate  (cytosol)

trehalose biosynthesis I
1. UDPglucose:D-glucose-6-phosphate 1-alpha-D-glucosyltransferase, EC 2.4.1.15
   UDP-glucose + D-glucose-6-phosphate <-> UDP + Trehalose 6-phosphate  (cytosol)

sorbitol biosynthesis II
1. D-Glucose:D-fructose oxidoreductase, EC 1.1.99.28
   D-Glucose + D-Fructose -> Gluconolactone + Sorbitol  (cytosol)

beta-alanine biosynthesis II
1. Propanoate:CoA ligase (AMP-forming), EC 6.2.1.17, 6.2.1.1
   ATP + CoA + H+ + Propionate -> PPi + AMP + Propionyl-CoA  (cytosol)

Carbon fixation in photosynthetic organisms
1. D-Fructose 6-phosphate:D-glyceraldehyde-3-phosphate glycolaldehyde, EC 2.2.1.1
   D-fructose-6-phosphate + Glyceraldehyde3-phosphate <-> D-Xylulose5-phosphate + D-Erythrose4-phosphate  (cytosol)
2. Sedoheptulose 1,7-bisphosphate D-glyceraldehyde-3-phosphate-lyase, EC 4.1.2.13
   Sedoheptulose 1,7-bisphosphate <-> Glycerone-phosphate + D-Erythrose4-phosphate  (cytosol)

Inositol phosphate metabolism
1. myo-Inositol 1-phosphate phosphahydrolase, EC 3.1.3.25
   H2O + Inositol 1-phosphate -> Phosphate + H+ + L-Inositol  (cytosol)
2. myo-Inositol 4-phosphate phosphahydrolase, EC 3.1.3.25
   H2O + Inositol 4-phosphate -> Phosphate + H+ + L-Inositol  (cytosol)

Toluene degradation
1. 4-hydroxybenzaldehyde:NAD+ oxidoreductase, EC 1.2.1.28, 1.2.1.64, 1.2.1.67
   H2O + NAD + p-Hydroxybenzaldehyde -> NADH + 2 H+ + 4-Hydroxybenzoate  (cytosol)

superpathway of (Kdo)2-lipid A biosynthesis
1. D-Arabinose-5-phosphate ketol-isomerase, EC 5.3.1.13
   D-Arabinose5-phosphate <-> D-Ribulose5-phosphate  (cytosol)

sedoheptulose bisphosphate bypass
1. ATP:Sedoheptulose 7-phosphate 1-phosphotransferase, EC 2.7.1.11
   ATP + Sedoheptulose7-phosphate -> ADP + Sedoheptulose 1,7-bisphosphate  (cytosol)

L-lysine biosynthesis I
1. L-Aspartate-4-semialdehyde hydro-lyase (adding pyruvate and, EC 4.2.1.52
   Pyruvate + L-Aspartate4-semialdehyde -> 2 H2O + H+ + Dihydrodipicolinate  (cytosol)

Cyanoamino acid metabolism
1. amygdalin beta-glucosidase, EC 3.2.1.117
   H2O + (R)-Amygdalin -> D-Glucose + (R)-Prunasin  (cytosol)
2. (R)-Prunasin beta-D-glucohydrolase, EC 3.2.1.118
   H2O + (R)-Prunasin -> D-Glucose + Mandelonitrile  (cytosol)

Fructose and mannose metabolism
1. D-Fructose 1-phosphate D-glyceraldehyde-3-phosphate-lyase, EC 4.1.2.13
   D-fructose-1-phosphate -> Glycerone-phosphate + D-Glyceraldehyde  (cytosol)

Histidine metabolism
1. L-Histidinol-phosphate phosphohydrolase, EC 3.1.3.15
   H2O + L-histidinol-phosphate -> Phosphate + H+ + L-Histidinol  (cytosol)
2. Imidazole-glycerol-3-phosphate synthase, EC 2.4.2.-, 4.1.3.-, 4.3.2.10
   L-Glutamine + phosphoribulosylformimino-AICAR-phosphate -> L-Glutamate + H+ + D-erythro-imidazol-glycerol-phosphate + AICAR  (cytosol)

methylglyoxal degradation VI
1. (R)-Propane-1,2-diol:NAD+ oxidoreductase, EC 1.1.1.77
   NADH + H+ + D-Lactaldehyde -> NAD + (R)-1,2-Propanediol  (cytosol)

Sphingolipid metabolism
1. beta-D-Galactosyl-1,4-beta-D-glucosylceramide galactohydrolase, EC 3.2.1.23
   H2O + LacCer -> beta D-Galactose + Glucocerebroside  (cytosol)
2. beta-D-Galactosyl-1,4-beta-D-glucosylceramide galactohydrolase, EC 3.2.1.23
   H2O + LacCer -> Galactose + Glucocerebroside  (cytosol)

superpathway of seleno-compound metabolism
1. O3-Acetyl-L-serine acetate-lyase (adding hydrogen sulfide), EC 2.5.1.47
   O-Acetyl-L-serine + Selenide <-> Acetate + H+ + Selenocysteine  (cytosol)

D-Arginine and D-ornithine metabolism
1. D-threo-2,4-diaminopentanoate:NADP+ oxidoreductase(phosphorylating), EC 1.2.1.12, 1.4.1.12
   H2O + NADP + 2,4-Diaminopentanoate <-> NADPH + NH3 + H+ + 2-Amino-4-oxopentanoate  (cytosol)

Steroid biosynthesis
1. S-Adenosyl-L-methionine:zymosterol C-methyltransferase, EC 2.1.1.41
   S-Adenosyl-L-methionine + Zymosterol -> S-Adenosyl-homocysteine + H+ + Fecosterol  (cytosol)
2. rxn07312, EC 2.1.1.41
   S-Adenosyl-L-methionine + Cycloartenol -> S-Adenosyl-homocysteine + H+ + 24-Methylenecycloartanol  (cytosol)

enterobacterial common antigen biosynthesis
1. dTDP-4-amino-4,6-dideoxy-D-galactose:2-oxoglutarate aminotransferase, EC 2.6.1.59, 2.6.1.33
   2-Oxoglutarate + dTDP-4-amino-4,6-dideoxy-D-galactose -> L-Glutamate + dTDP-4-oxo-6-deoxy-D-glucose  (cytosol)
2. UDP-N-acetylglucosamine:undecaprenylphosphate N-acetylglucosamine -1-phosphate transferase, EC 2.7.8.33
   UDP-N-acetylglucosamine + Undecaprenylphosphate <-> UMP + Undecaprenyl diphospho N-acetyl-glucosamine  (cytosol)

Selenocompound metabolism
1. Selenomethionine methanethiol-lyase (deaminating), EC 4.4.1.11
   H2O + Selenomethionine <-> NH3 + 2-Oxobutyrate + Methaneselenol  (cytosol)
2. Hydrogen selenide:NADP+ oxidoreductase, EC 1.8.1.-
   3 NADPH + 3 H+ + Selenite -> 3 H2O + 3 NADP + Selenide  (cytosol)

lactose degradation II
1. 3-Ketolactose galactohydrolase, EC 3.2.1.23
   H2O + 3-Ketolactose -> beta-D-Glucose + 3-Keto-beta-D-galactose  (cytosol)

Tyrosine metabolism
1. 3,4-Dihydroxyphenylethyleneglycol:NAD+ oxidoreductase, EC 1.1.1.1
   NADH + H+ + 3,4-Dihydroxymandelaldehyde -> NAD + 3,4-Dihydroxyphenylethyleneglycol  (cytosol)

Phenylpropanoid biosynthesis
1. beta-D-Glucosyl-2-coumarinate glucohydrolase, EC 3.2.1.21
   H2O + beta-D-Glucosyl-2-coumarinate -> D-Glucose + 2-Coumarinate  (cytosol)
2. S-adenosyl-L-methionine:caffeoyl-CoA 3-O-methyltransferase, EC 2.1.1.104
   S-Adenosyl-L-methionine + 5-Hydroxyferuloyl-CoA <-> S-Adenosyl-homocysteine + H+ + Sinapoyl-CoA  (cytosol)

Chlorocyclohexane and chlorobenzene degradation
1. 2,5-dichloro-2,5-cyclohexadiene-1,4-diol:NAD+ oxidoreductase, EC 1.3.1.-
   NAD + 2,5-Dichloro-2,5-cyclohexadiene-1,4-diol -> NADH + H+ + 2,5-Dichlorohydroquinone  (cytosol)
2. Chloroacetic acid halidohydrolase, EC 3.8.1.2, 3.8.1.3
   H2O + Chloroacetic acid <-> H+ + Cl- + Glycolate  (cytosol)

Lipopolysaccharide biosynthesis
1. sedoheptulose 7-phosphate isomerase, EC 5.-.-.-
   Sedoheptulose7-phosphate <-> D-Glycero-D-manno-heptose7-phosphate  (cytosol)

Butirosin and neomycin biosynthesis
1. FMNH2:NAD+ oxidoreductase, EC 1.5.1.29
   NADH + FMN + H+ -> NAD + FMNH2  (cytosol)
2. FMNH2:NADP+ oxidoreductase, EC 1.5.1.29
   NADPH + FMN + H+ -> NADP + FMNH2  (cytosol)

Biosynthesis of ansamycins
1. sedoheptulose-7-phosphate:D-glyceraldehyde-3-phosphate, EC 2.2.1.1
   ribose-5-phosphate + Aminofructose 6-phosphate -> Sedoheptulose7-phosphate + Iminoerythrose 4-phosphate  (cytosol)

Naphthalene degradation
1. alcohol:NAD+ oxidoreductase, EC 1.1.1.1
   NADH + H+ + 1-Naphthaldehyde -> NAD + 1-Naphthalenemethanol  (cytosol)
2. alcohol:NAD+ oxidoreductase, EC 1.1.1.1
   NADH + H+ + 2-Naphthaldehyde -> NAD + (2-Naphthyl)methanol  (cytosol)

Metabolism of xenobiotics by cytochrome P450
1. 1,2-Dihydronaphthalene-1,2-diol dehydrogenase, EC 1.3.1.20
   NADP + 1,2-Dihydronaphthalene-1,2-diol -> NADPH + H+ + 1,2-Naphthalenediol  (cytosol)

kojibiose degradation
1. 2-alpha-D-glucosyl-D-glucose:phosphate beta-D-glucosyltransferase, EC 2.4.1.230
   Phosphate + H+ + 2-alpha-D-Glucosyl-D-glucose <-> D-Glucose + beta-D-Glucose 1-phosphate  (cytosol)

tetrahydropteridine recycling
1. 5,6,7,8-tetrahydropteridine:NADH+ oxidoreductase, EC 1.5.1.34
   NAD + Tetrahydropteridine -> NADH + H+ + Dihydropteridine  (cytosol)
2. 5,6,7,8-tetrahydropteridine:NADPH+ oxidoreductase, EC 1.5.1.34
   NADP + Tetrahydropteridine -> NADPH + H+ + Dihydropteridine  (cytosol)

long-chain fatty acid activation
1. fatty-acid--CoA ligase (tetradecanoate), EC 6.2.1.3
   ATP + CoA + H+ + Myristic acid -> PPi + AMP + Myristoyl-CoA  (cytosol)

Fatty Acid Degradation
1. primary_alcohol:NAD+ oxidoreductase, EC 1.1.1.1, 1.1.1.71
   NADH + H+ + RCHO -> NAD + 1-Alcohol  (cytosol)
2. Rubredoxin:NAD+ oxidoreductase, EC 1.18.1.1, 1.18.1.4
   NAD + Reduced rubredoxin <-> NADH + H+ + Oxidized rubredoxin  (cytosol)

Fatty acid elongation
1. (3R)-3-Hydroxyacyl-CoA:NADP+ oxidoreductase, EC 1.1.1.36
   NADPH + H+ + 3-Oxoacyl-CoA -> NADP + (R)-3-Hydroxyacyl-CoA  (cytosol)

Ether lipid metabolism
1. Acetyl-CoA:1-alkyl-sn-glycero-3-phosphate 2-O-acetyltransferase, EC 2.3.1.51
   Acyl-CoA + 1-Alkyl-sn-glycero-3-phosphate -> CoA + 2-Acyl-1-alkyl-sn-glycero-3-phosphate  (cytosol)

UREA CYCLE
1. rxn07456, EC 6.3.5.5
   2 ATP + NH3 + H2CO3 -> 2 ADP + Phosphate + H+ + Carbamoylphosphate  (cytosol)

vancomycin resistance I
1. D-Ala-D-Ala dipeptidase, EC 3.4.13.22, 3.4.17.14
   H2O + Ala-Ala <-> 2 D-Alanine  (cytosol)

Ascorbate and aldarate metabolism
1. rxn07489, EC 3.1.3.-
   H2O + L-Galactose 1-phosphate -> Phosphate + H+ + L-Galactose  (cytosol)
2. L-ascorbate 6-phosphate lactonase, EC 3.1.1.-
   H2O + L-Ascorbate 6-phosphate -> 3-keto-L-gulonate-6-phosphate  (cytosol)

Biosynthesis of unsaturated fatty acids
1. rxn07573, EC 1.1.1.-
   NADPH + H+ + 3-Oxostearoyl-CoA -> NADP + 3-Hydroxystearoyl-CoA  (cytosol)

superpathway of fatty acid biosynthesis II (plant)
1. enoyl-[acyl-carrier-protein] reductase (NADH) (n-C16:0), EC 1.3.1.9
   NADH + H+ + (2E)-Hexadecenoyl-[acp] -> NAD + Palmitoyl-ACP  (cytosol)
2. fatty-acyl-ACP hydrolase, EC 3.1.2.14
   H2O + Palmitoyl-ACP -> H+ + Palmitate + ACP  (cytosol)

spermine and spermidine degradation I
1. Spermidine acetyltransferase, EC 2.3.1.57
   Acetyl-CoA + Spermidine -> CoA + H+ + N1-Acetylspermidine  (cytosol)

superpathway of phospholipid biosynthesis I (bacteria)
1. stearoyl-glycerol-3-phosphate O-acyltransferase, EC 2.3.1.15
   Glycerol-3-phosphate + strcoa -> CoA + 1-octadecanoyl-sn-glycerol 3-phosphate  (cytosol)

Flavone and flavonol biosynthesis
1. beta-D-glucuronoside glucuronosohydrolase, EC 3.2.1.31
   H2O + Luteolin 7-O-[beta-D-glucuronosyl-(1->2)-beta-D-glucuronide]-4'-O-beta-D- glucuronide -> Glucuronate + Luteolin 7-O-beta-D-diglucuronide  (cytosol)

sulfide oxidation III (persulfide dioxygenase)
1. S-sulfanylglutathione:oxygen oxidoreductase, EC 1.13.11.18
   H2O + O2 + S-Sulfanylglutathione -> GSH + Sulfite  (cytosol)

Chloroalkane and chloroalkene degradation
1. trans-3-Chloro-2-propene-1-ol:NAD+ oxidoreductase, EC 1.1.1.1
   NAD + trans-3-Chloro-2-propene-1-ol <-> NADH + H+ + 3-Chloroallyl aldehyde  (cytosol)
2. cis-3-Chloro-2-propene-1-ol:NAD+ oxidoreductase, EC 1.1.1.1
   NAD + cis-3-Chloro-2-propene-1-ol <-> NADH + H+ + cis-3-Chloroallyl aldehyde  (cytosol)

ketogluconate metabolism
1. 2-dehydro-L-idonate:NADP+ 5-oxidoreductase, EC 1.1.1.274
   NADP + L-Sorbosonate <-> NADPH + H+ + 2,5-diketo-D-gluconate  (cytosol)

Polyketide sugar unit biosynthesis
1. dTDP-4-oxo-2,6-dideoxy-D-glucose:NADP+ 3-oxidoreductase, EC 1.1.1.-
   NADPH + H+ + dTDP-3,4-dioxo-2,6-dideoxy-D-glucose <-> NADP + dTDP-4-oxo-2,6-dideoxy-D-glucose  (cytosol)

ATP biosynthesis
1. ATP synthase (four protons for one ATP) (periplasm), EC 3.6.3.14, 7.1.2.2
   ADP [cytosol] + Phosphate [cytosol] + 4 H+ [extracellularC] -> H2O [cytosol] + ATP [cytosol] + 3 H+ [cytosol]

L-leucine degradation I
1. 4-Methyl-2-oxopentanoate:NAD+ oxidoreductase, EC 1.2.1.25
   ADP + Phosphate + Isovaleryl-CoA -> ATP + CoA + Isovaleric acid  (cytosol)